Asparagine biosynthesis in Qipengyuania flava 21-3

Genome GCF_008932225.1 (Alphaproteobacteria); 1 of 2 orthologous groups present.

- AsnB, Asparagine synthetase B (glutamine-hydrolyzing) (COG0367; EC 6.3.5.4): D0Y83_RS11560 (WP_151885949.1, 632 aa)
  L-aspartate + L-glutamine + ATP + H2O = L-asparagine + L-glutamate + AMP + diphosphate + H(+)
Not found in this genome: AsnA (COG2502)
